Pathway: Selenocompound metabolism - Monodelphis domestica (gray short-tailed opossum)
KEGG pathway mdo00450
Organism: Monodelphis domestica (gray short-tailed opossum) (Eukaryotes > Animals > Mammals > Didelphimorphia)
Projected from a reference pathway through KEGG orthologs, so not all of it need apply to this organism.
Class: Metabolism > Metabolism of other amino acids

Reactions
- L-Selenocysteine => L-Alanine + Hydrogen selenide. L-Selenocysteine + Reduced acceptor <=> Hydrogen selenide + L-Alanine + Acceptor (R03599, EC 4.4.1.16). Catalysed by selenocysteine lyase: SCLY (100021444).
- Hydrogen selenide => Selenophosphoric acid. ATP + Hydrogen selenide + H2O <=> AMP + Selenophosphoric acid + Orthophosphate (R03595, EC 2.7.9.3). Catalysed by selenide, water dikinase: SEPHS1 (100011764), SEPHS2 (100024928).
- O-Phosphoseryl-tRNA(Sec) + Selenophosphoric acid => L-Selenocysteinyl-tRNA(Sec). O-Phosphoseryl-tRNA(Sec) + Selenophosphoric acid + H2O <=> L-Selenocysteinyl-tRNA(Sec) + 2 Orthophosphate (R08224, EC 2.9.1.2). Catalysed by O-phospho-L-seryl-tRNASec:L-selenocysteinyl-tRNA synthase: SEPSECS (100011061).
- Selenate => Adenylyl selenate. ATP + Selenate <=> Diphosphate + Adenylyl selenate (R04929, EC 2.7.7.4). Catalysed by 3'-phosphoadenosine 5'-phosphosulfate synthase: PAPSS2 (100022288), PAPSS1 (100012218).
- Se-Methyl-L-selenocysteine => Methaneselenol. Se-Methyl-L-selenocysteine + H2O <=> Pyruvate + Ammonia + Methaneselenol (R09366, EC 4.4.1.1, 4.4.1.13). Catalysed by kynurenine---oxoglutarate transaminase / cysteine-S-conjugate beta-lyase / glutamine---phenylpyruvate transaminase: KYAT3 (100027687), KYAT1 (100013642); cystathionine gamma-lyase: CTH (100029728).
- Se-Methyl-L-selenocysteine => Methylselenopyruvate. Se-Methyl-L-selenocysteine + 4-Methylthio-2-oxobutanoic acid <=> Methylselenopyruvate + L-Methionine (R09373, EC 2.6.1.-). Catalysed by kynurenine---oxoglutarate transaminase / cysteine-S-conjugate beta-lyase / glutamine---phenylpyruvate transaminase: KYAT3, KYAT1.
- L-Selenocystathionine => Selenohomocysteine. L-Selenocystathionine + H2O <=> Selenohomocysteine + Ammonia + Pyruvate (R04941, EC 4.4.1.13). Catalysed by kynurenine---oxoglutarate transaminase / cysteine-S-conjugate beta-lyase / glutamine---phenylpyruvate transaminase: KYAT3, KYAT1.
- Selenohomocysteine => L-Selenomethionine. Selenohomocysteine + 5-Methyltetrahydropteroyltri-L-glutamate <=> L-Selenomethionine + Tetrahydropteroyltri-L-glutamate (R09365, EC 2.1.1.13). Catalysed by 5-methyltetrahydrofolate--homocysteine methyltransferase: MTR (100028236).
- L-Selenomethionine => Methaneselenol. L-Selenomethionine + H2O <=> Methaneselenol + Ammonia + 2-Oxobutanoate (R04770, EC 4.4.1.1). Catalysed by cystathionine gamma-lyase: CTH.
- L-Selenomethionine => Selenomethionyl-tRNA(Met). ATP + L-Selenomethionine + tRNA(Met) <=> AMP + Diphosphate + Selenomethionyl-tRNA(Met) (R04773, EC 6.1.1.10). Catalysed by methionyl-tRNA synthetase: MARS2 (100029705).
- Selenite => Hydrogen selenide. Hydrogen selenide + 3 NADP+ + 3 H2O <=> Selenite + 3 NADPH + 5 H+ (R03596, EC 1.8.1.9). Catalysed by thioredoxin reductase (NADPH): TXNRD1 (100015072), TXNRD3 (100026851).
- L-Seryl-tRNA(Sec) => O-Phosphoseryl-tRNA(Sec). L-Seryl-tRNA(Sec) + ATP <=> O-Phosphoseryl-tRNA(Sec) + ADP (R08223, EC 2.7.1.164). Catalysed by O-phosphoseryl-tRNA(Sec) kinase: PSTK (100025338).
- Methylselenic acid => Methaneselenol. 2 NADPH + 2 H+ + Methylselenic acid <=> 2 NADP+ + 2 H2O + Methaneselenol (R09372, EC 1.8.1.9). Catalysed by thioredoxin reductase (NADPH): TXNRD1, TXNRD3.
